Gut microbiome atlas model msp_1251: Aminoacyl-tRNA biosynthesis
Organism: unclassified Oscillibacter (metagenomic species pangenome msp_1251)
18 reactions.
The model file names no subsystems; reactions are grouped by the subsystem or pathway that their identifiers have in BiGG, VMH, KEGG or MetaCyc, so a group may be only a fragment of its pathway.

- ATP + H+ + L-Tyrosine + tRNA(Tyr) → PPi + AMP + L-Tyrosyl-tRNA(Tyr) in the cytosol. L-Tyrosine:tRNA(Tyr) ligase (AMP-forming) (EC 6.1.1.1), no gene assigned.
- ATP + L-Alanine + H+ + tRNA(Ala) → PPi + AMP + L-Alanyl-tRNA in the cytosol. L-Alanine:tRNA(Ala) ligase (AMP-forming) (EC 6.1.1.7), no gene assigned.
- ATP + L-Arginine + H+ + tRNA(Arg) → PPi + AMP + L-Arginyl-tRNA in the cytosol. L-Arginine:tRNA(Arg) ligase (AMP-forming) (EC 6.1.1.19), no gene assigned.
- ATP + H+ + L-Asparagine + tRNA(Asn) → PPi + AMP + Asn-tRNA(Asn) in the cytosol. L-Asparagine:tRNA(Asn) ligase (AMP-forming) (EC 6.1.1.22), no gene assigned.
- ATP + H+ + L-Cysteine + tRNA(Cys) → PPi + AMP + L-Cysteinyl-tRNA(Cys) in the cytosol. L-Cysteine:tRNA(Cys) ligase (AMP-forming) (EC 6.1.1.16), no gene assigned.
- ATP + L-Glutamine + H+ + tRNA(Gln) → PPi + AMP + Gln-tRNA(Gln) in the cytosol. L-Glutamine:tRNA(Gln) ligase (AMP-forming) (EC 6.1.1.18), no gene assigned.
- ATP + Glycine + H+ + tRNA(Gly) → PPi + AMP + Glycyl-tRNA(Gly) in the cytosol. Glycine:tRNA(Gly) ligase (AMP-forming) (EC 6.1.1.14), no gene assigned.
- ATP + H+ + L-Histidine + tRNA(His) → PPi + AMP + L-Histidyl-tRNA(His) in the cytosol. L-Histidine:tRNA(His) ligase (AMP-forming) (EC 6.1.1.21), no gene assigned.
- ATP + H+ + L-Isoleucine + tRNA(Ile) → PPi + AMP + L-Isoleucyl-tRNA(Ile) in the cytosol. L-Isoleucine:tRNA(Ile) ligase (AMP-forming) (EC 6.1.1.5), no gene assigned.
- ATP + H+ + L-Leucine + tRNA(Leu) → PPi + AMP + L-Leucyl-tRNA in the cytosol. L-Leucine:tRNA(Leu) ligase (AMP-forming) (EC 6.1.1.4), no gene assigned.
- ATP + L-Methionine + H+ + tRNA(Met) → PPi + AMP + L-Methionyl-tRNA in the cytosol. L-Methionine:tRNAMet ligase (AMP-forming) (EC 6.1.1.10), no gene assigned.
- ATP + L-Phenylalanine + H+ + tRNA(Phe) → PPi + AMP + L-Phenylalanyl-tRNA(Phe) in the cytosol. L-Phenylalanine:tRNA(Ala) ligase (AMP-forming) (EC 6.1.1.20), no gene assigned.
- ATP + H+ + L-Proline + tRNA(Pro) → PPi + AMP + L-Prolyl-tRNA(Pro) in the cytosol. L-Proline:tRNA(Pro) ligase (AMP-forming) (EC 6.1.1.15), no gene assigned.
- ATP + L-Serine + tRNA(Ser) → PPi + AMP + L-Seryl-tRNA(Ser) in the cytosol. L-Serine:tRNA(Ser) ligase (AMP-forming) (EC 6.1.1.11), no gene assigned.
- ATP + L-Threonine + tRNA(Thr) → PPi + AMP + L-Threonyl-tRNA(Thr) in the cytosol. L-Threonine:tRNA(Thr) ligase (AMP-forming) (EC 6.1.1.3), no gene assigned.
- ATP + L-Tryptophan + H+ + tRNA(Trp) → PPi + AMP + L-Tryptophanyl-tRNA(Trp) in the cytosol. L-Tryptophan -tRNA(Trp) ligase (AMP-forming) (EC 6.1.1.2), no gene assigned.
- ATP + H+ + L-Valine + tRNA(Val) → PPi + AMP + L-Valyl-tRNA(Val) in the cytosol. L-Valine:tRNAVal ligase (AMP-forming) (EC 6.1.1.9), no gene assigned.
- ATP + L-Aspartate + H+ + tRNA(Asp) → PPi + AMP + L-Aspartyl-tRNA(Asp) in the cytosol. L-Aspartate:tRNA(Asp) ligase (AMP-forming) (EC 6.1.1.12, 6.1.1.23), no gene assigned.